Biotin biosynthesis in Oryzomicrobium terrae TPP412

Genome GCF_008274805.1 (Betaproteobacteria); 6 of 8 orthologous groups present.

- UbiE, Ubiquinone/menaquinone biosynthesis C-methylase UbiE/MenG (COG2226): OTERR_RS00520 (WP_082396507.1, 224 aa), OTERR_RS02625 (WP_246154284.1, 322 aa), OTERR_RS06160 (WP_054622512.1, 245 aa), OTERR_RS08595 (WP_149425481.1, 239 aa), OTERR_RS08775 (WP_149425508.1, 280 aa), OTERR_RS12220 (WP_149425928.1, 735 aa), OTERR_RS15820 (WP_149426357.1, 250 aa)
- BioF, 7-keto-8-aminopelargonate synthetase (COG0156; EC 2.3.1.47): OTERR_RS08765 (WP_149425507.1, 390 aa)
- BioA, Adenosylmethionine-8-amino-7-oxononanoate aminotransferase (COG0161; EC 2.6.1.62): OTERR_RS08085 (WP_149425410.1, 447 aa), OTERR_RS08760 (WP_149425506.1, 471 aa)
- BioD, Dethiobiotin synthetase (COG0132; EC 6.3.3.3): OTERR_RS08780 (WP_149425509.1, 231 aa)
- BioB, Biotin synthase (COG0502; EC 2.8.1.6): OTERR_RS02620 (WP_149424773.1, 330 aa)
- BirA2, Biotin-protein ligase (COG0340; EC 6.3.4.15): OTERR_RS16245 (WP_149424744.1, 542 aa)
Not found in this genome: CypX (COG2124), BioW (COG1424)
